Organism: Perca fluviatilis. Proteins placed by automatic annotation (unreviewed entries).

Member: diphthine--ammonia ligase (EC 6.3.1.14). Genes: PFLUV_G00232110 (A0A6A5E7P7)
  diphthine-[translation elongation factor 2] + NH4(+) + ATP = diphthamide-[translation elongation factor 2] + AMP + diphosphate + H(+) [RHEA:19753]
Member: 2-(3-amino-3-carboxypropyl)histidine synthase (EC 2.5.1.108). Genes: PFLUV_G00024240 (A0A6A5EWQ3)
  L-histidyl-[translation elongation factor 2] + S-adenosyl-L-methionine = 2-[(3S)-amino-3-carboxypropyl]-L-histidyl-[translation elongation factor 2] + S-methyl-5'-thioadenosine + H(+) [RHEA:36783]
Member: diphthine methyl ester synthase (EC 2.1.1.314). Genes: PFLUV_G00105380 (A0A6A5E8I7)
  2-[(3S)-amino-3-carboxypropyl]-L-histidyl-[translation elongation factor 2] + 4 S-adenosyl-L-methionine = diphthine methyl ester-[translation elongation factor 2] + 4 S-adenosyl-L-homocysteine + 3 H(+) [RHEA:42652]
Other members. Genes: PFLUV_G00253850 (A0A6A5EFZ4)

Pathway: peptidyl-diphthamide biosynthesis (protein modification) in Perca fluviatilis.
